L-histidine biosynthesis in Paenimyroides marinum

Class: Amino-acid biosynthesis. Proteins placed by automatic annotation (unreviewed entries).

Sub-pathway: L-histidine from 5-phospho-alpha-D-ribose 1-diphosphate
Step 1 of 9: ATP phosphoribosyltransferase (EC 2.4.2.17). Genes: hisG (SAMN02927937_00688, A0A1H6JW43)
  1-(5-phospho-beta-D-ribosyl)-ATP + diphosphate = 5-phospho-alpha-D-ribose 1-diphosphate + ATP [RHEA:18473]
Step 3 of 9: phosphoribosyl-AMP cyclohydrolase (EC 3.5.4.19); phosphoribosyl-ATP diphosphatase (EC 3.6.1.31). Genes: hisI (SAMN02927937_00695, A0A1H6JXI6)
  1-(5-phospho-beta-D-ribosyl)-5'-AMP + H2O = 1-(5-phospho-beta-D-ribosyl)-5-[(5-phospho-beta-D-ribosylamino)methylideneamino]imidazole-4-carboxamide [RHEA:20049]
  1-(5-phospho-beta-D-ribosyl)-ATP + H2O = 1-(5-phospho-beta-D-ribosyl)-5'-AMP + diphosphate + H(+) [RHEA:22828]
Step 4 of 9: 1-(5-phosphoribosyl)-5-[(5-phosphoribosylamino)methylideneamino]imidazole-4-carboxamide isomerase (EC 5.3.1.16). Genes: hisA (SAMN02927937_00693, A0A1H6JWB2)
  1-(5-phospho-beta-D-ribosyl)-5-[(5-phospho-beta-D-ribosylamino)methylideneamino]imidazole-4-carboxamide = 5-[(5-phospho-1-deoxy-D-ribulos-1-ylimino)methylamino]-1-(5-phospho-beta-D-ribosyl)imidazole-4-carboxamide [RHEA:15469]
Step 5 of 9: imidazole glycerol-phosphate synthase (EC 4.3.2.10). Genes: hisF (SAMN02927937_00694, A0A1H6JXH8)
  5-[(5-phospho-1-deoxy-D-ribulos-1-ylimino)methylamino]-1-(5-phospho-beta-D-ribosyl)imidazole-4-carboxamide + L-glutamine = D-erythro-1-(imidazol-4-yl)glycerol 3-phosphate + 5-amino-1-(5-phospho-beta-D-ribosyl)imidazole-4-carboxamide + L-glutamate + H(+) [RHEA:24793]
Step 5 of 9: imidazole glycerol-phosphate synthase (EC 4.3.2.10); glutaminase (EC 3.5.1.2). Genes: hisH (SAMN02927937_00692, A0A1H6K0U4)
  5-[(5-phospho-1-deoxy-D-ribulos-1-ylimino)methylamino]-1-(5-phospho-beta-D-ribosyl)imidazole-4-carboxamide + L-glutamine = D-erythro-1-(imidazol-4-yl)glycerol 3-phosphate + 5-amino-1-(5-phospho-beta-D-ribosyl)imidazole-4-carboxamide + L-glutamate + H(+) [RHEA:24793]
  L-glutamine + H2O = L-glutamate + NH4(+) [RHEA:15889]
Step 6 of 9: imidazoleglycerol-phosphate dehydratase (EC 4.2.1.19); histidinol-phosphatase (EC 3.1.3.15). Genes: hisB (SAMN02927937_00691, A0A1H6JXE0)
  D-erythro-1-(imidazol-4-yl)glycerol 3-phosphate = 3-(imidazol-4-yl)-2-oxopropyl phosphate + H2O [RHEA:11040]
  L-histidinol phosphate + H2O = L-histidinol + phosphate [RHEA:14465]
Step 7 of 9: histidinol-phosphate transaminase (EC 2.6.1.9). Genes: hisC (SAMN02927937_00690, A0A1H6K136)
  L-histidinol phosphate + 2-oxoglutarate = 3-(imidazol-4-yl)-2-oxopropyl phosphate + L-glutamate [RHEA:23744]
Step 9 of 9: histidinol dehydrogenase (EC 1.1.1.23). Genes: hisD (SAMN02927937_00689, A0A1H6JXA1)
  L-histidinol + 2 NAD(+) + H2O = L-histidine + 2 NADH + 3 H(+) [RHEA:20641]
